Organism: Salegentibacter agarivorans. Proteins placed by automatic annotation (unreviewed entries).

Sub-pathway: L-serine from 3-phospho-D-glycerate
Step 1 of 3: phosphoglycerate dehydrogenase (EC 1.1.1.95); 2-oxoglutarate reductase (EC 1.1.1.399). Genes: SAMN04488033_10664 (A0A1I2L3F7)
  (2R)-3-phosphoglycerate + NAD(+) = 3-phosphooxypyruvate + NADH + H(+) [RHEA:12641]
  (R)-2-hydroxyglutarate + NAD(+) = 2-oxoglutarate + NADH + H(+) [RHEA:49612]
Step 2 of 3: phosphoserine transaminase (EC 2.6.1.52). Genes: serC (SAMN04488033_11838, A0A1I2N3D7)
  O-phospho-L-serine + 2-oxoglutarate = 3-phosphooxypyruvate + L-glutamate [RHEA:14329]
  4-(phosphooxy)-L-threonine + 2-oxoglutarate = (R)-3-hydroxy-2-oxo-4-phosphooxybutanoate + L-glutamate [RHEA:16573]

Pathway: L-serine biosynthesis (amino-acid biosynthesis) in Salegentibacter agarivorans.
